AMP biosynthesis via de novo pathway in Corynebacterium vitaeruminis DSM 20294

Class: Purine metabolism. Proteins placed by automatic annotation (unreviewed entries).

Sub-pathway: AMP from IMP
Step 1 of 2: adenylosuccinate synthase (EC 6.3.4.4). Genes: purA (B843_11495, W5Y364)
  IMP + L-aspartate + GTP = N(6)-(1,2-dicarboxyethyl)-AMP + GDP + phosphate + 2 H(+) [RHEA:15753]
Step 2 of 2: adenylosuccinate lyase (EC 4.3.2.2). Genes: B843_10955 (W5Y3T0)
  (2S)-2-[5-amino-1-(5-phospho-beta-D-ribosyl)imidazole-4-carboxamido]succinate = 5-amino-1-(5-phospho-beta-D-ribosyl)imidazole-4-carboxamide + fumarate [RHEA:23920]
  N(6)-(1,2-dicarboxyethyl)-AMP = fumarate + AMP [RHEA:16853]
